Organism: Azonexus hydrophilus. Proteins placed by automatic annotation (unreviewed entries).

Sub-pathway: L-ornithine and urea from L-arginine
Step 1 of 1: arginase (EC 3.5.3.1). Genes: BJN45_06615 (A0A1R1I968)
  L-arginine + H2O = urea + L-ornithine [RHEA:20569]

Pathway: urea cycle (nitrogen metabolism) in Azonexus hydrophilus.
